AGORA2 Blautia wexlerae ERR1204036: Thiamine metabolism
Organism: Blautia wexlerae ERR1204036
9 reactions and 12 genes.

reaction | equation | compartment | EC | gene rule | PMID
AHMMPS: 4-amino-5-hydroxymethyl-2-methylpyrimidine synthetase | 5-amino-1-(5-phospho-D-ribosyl)imidazole + Water → 4-Amino-5-hydroxymethyl-2-methylpyrimidine + glycolaldehyde + 0.5 O2 + hydrogenphosphate | cytosol | - | ERR1204036.contigs.RAST.CDS.1643 | -
HMPK1: hydroxymethylpyrimidine kinase (ATP) | 4-Amino-5-hydroxymethyl-2-methylpyrimidine + ATP → 4-Amino-2-methyl-5-phosphomethylpyrimidine + ADP + proton | cytosol | 2.7.1.49 | ERR1204036.contigs.RAST.CDS.1530 | -
PMPK: phosphomethylpyrimidine kinase | 4-Amino-2-methyl-5-phosphomethylpyrimidine + ATP → 2-Methyl-4-amino-5-hydroxymethylpyrimidine diphosphate + ADP | cytosol | 2.7.4.7 | ERR1204036.contigs.RAST.CDS.1530 | -
TMPPP: thiamine-phosphate diphosphorylase | 2-Methyl-4-amino-5-hydroxymethylpyrimidine diphosphate + 4-Methyl-5-(2-phosphoethyl)-thiazole + proton → Diphosphate + Thiamin monophosphate | cytosol | 2.5.1.3 | ERR1204036.contigs.RAST.CDS.1531 | -
TMPK: thiamine-phosphate kinase | ATP + Thiamin monophosphate → ADP + Thiamine diphosphate | cytosol | 2.7.4.16 | ERR1204036.contigs.RAST.CDS.2024 | -
AMPMS2: 4-amino-2-methyl-5-phosphomethylpyrimidine synthetase | 5-amino-1-(5-phospho-D-ribosyl)imidazole + Water + Nicotinamide adenine dinucleotide → 4-Amino-2-methyl-5-phosphomethylpyrimidine + 2 Formate + 3 proton + Nicotinamide adenine dinucleotide - reduced | cytosol | - | - | -
HETZK: hydroxyethylthiazole kinase | 4-Methyl-5-(2-hydroxyethyl)-thiazole + ATP → 4-Methyl-5-(2-phosphoethyl)-thiazole + ADP + proton | cytosol | 2.7.1.50 | ERR1204036.contigs.RAST.CDS.879 | -
THZPSN: thiazole phosphate synthesis | ATP + L-cysteine + 1-deoxy-D-xylulose 5-phosphate + L-tyrosine → 4-Hydroxy-benzyl alcohol + 4-Methyl-5-(2-phosphoethyl)-thiazole + L-alanine + AMP + Carbon dioxide + Water + proton + Diphosphate | cytosol | - | ERR1204036.contigs.RAST.CDS.2470 and unknown genes and ERR1204036.contigs.RAST.CDS.1455 and unknown gene and (ERR1204036.contigs.RAST.CDS.3414 or ERR1204036.contigs.RAST.CDS.3253 or ERR1204036.contigs.RAST.CDS.933 or ERR1204036.contigs.RAST.CDS.998) | -
TMDPK: Thiamin Pyrophosphokinase (Ec 2.7.6.2) | ATP + Thiamin → AMP + proton + Thiamine diphosphate | cytosol | 2.7.6.2 | ERR1204036.contigs.RAST.CDS.3679 | -